Glyoxylate and dicarboxylate metabolism in Pasteurella canis
Subsystem of 753.27 (emmamglass/PATHGENN), a genome-scale metabolic model of Pasteurella canis. It holds 9 reactions and 15 genes.
The model file names no subsystems; reactions are grouped by the subsystem or pathway that their identifiers have in BiGG, VMH, KEGG or MetaCyc, so a group may be only a fragment of its pathway.
The model names genes by KEGG entries, such as pmv:PMCN06_0951. These are probably homologs, not this organism's own genes.

1. Formyltetrahydrofolate Hydrolase (rxn32194_c), EC 3.5.1.10
   H2O + 10-Formyltetrahydrofolate <=> Formate + H+ + Tetrahydrofolate  (cytosol)
   Genes: pmv:PMCN06_0951

2. Nad+ Oxidoreductase (rxn33328_c), EC 1.17.1.9, 1.2.1.2
   Formate + NAD => NADH + CO2  (cytosol)
   Genes: pmp:Pmu_04710 or pmu:PM0407 or tos:Theos_1375 or pmu:PM0406

3. Aminomethyltransferase (rxn19763_c), EC 1.4.4.2, 1.8.1.4, 2.1.2.10
   Glycine + NAD + Tetrahydrofolate <=> NADH + CO2 + NH3 + 5-10-Methylenetetrahydrofolate  (cytosol)
   Genes: msd:MYSTI_06963 or pdag:4362423_00573

4. Phosphoglycolate Phosphatase, Glyoxysomal (rxn35247_c), EC 3.1.3.18
   2-Phosphoglycolate + H2O => Phosphate + Glycolate  (cytosol)
   Genes: pdag:4362423_01672

5. (S)-2-Hydroxy-Acid Oxidase (rxn34231_c), EC 1.1.3.15
   Glycolate + O2 => Glyoxalate + H2O2  (cytosol)
   Genes: dai:Desaci_0970 or bon:A361_04845 or taa:NMY3_00470

6. Glycolate dehydrogenase (NAD) (rxn34300_c), EC 1.1.1.26, 1.1.1.29, 1.1.99.14
   NAD + Glycolate <=> NADH + Glyoxalate + H+  (cytosol)
   Genes: pdag:4362423_00913

7. 2-Keto-4-Hydroxyglutaric Aldolase (rxn18964_c), EC 4.1.3.16, 4.1.3.42
   4-Hydroxy-2-oxoglutarate <=> Pyruvate + Glyoxalate  (cytosol)
   Genes: avt:NCTC3438_01916

8. Hydroxypyruvate Aldose-Ketose-Isomerase (rxn01015_c), EC 5.3.1.22
   Hydroxypyruvate <=> Tartronate semialdehyde  (cytosol)
   Genes: star:G3545_24655

9. CAT (rxn31381_c), EC 1.11.1.21, 1.11.1.6
   2 H2O2 => 2 H2O + O2  (cytosol)
   Genes: pmv:PMCN06_1278